# Novobiocin biosynthesis - Streptomyces tsukubensis
KEGG pathway stsu00401
Organism: Streptomyces tsukubensis (Prokaryotes > Bacteria > Actinomycetota > Streptomyces)
Derived from the reference map by orthology, which does not show that the pathway is active here.
Only part of this genome's gene assignments is listed here.
Class: Metabolism > Biosynthesis of other secondary metabolites

[Reactions]
* L-Tyrosine <=> 3-(4-Hydroxyphenyl)pyruvate. L-Tyrosine + 2-Oxoglutarate <=> 3-(4-Hydroxyphenyl)pyruvate + L-Glutamate (R00734, EC 2.6.1.1, 2.6.1.9). Catalysed by aspartate aminotransferase: B7R87_00305, B7R87_20135; histidinol-phosphate aminotransferase: B7R87_05985, B7R87_06855, B7R87_15840.
* Prephenate => 3-(4-Hydroxyphenyl)pyruvate. Prephenate + NAD+ <=> 3-(4-Hydroxyphenyl)pyruvate + CO2 + NADH + H+ (R01728, EC 1.3.1.12). Catalysed by prephenate dehydrogenase: B7R87_00110, B7R87_05495.
